L-cysteine biosynthesis in Salinimicrobium sediminis

Class: Amino-acid biosynthesis. Proteins placed by automatic annotation (unreviewed entries).

Sub-pathway: L-cysteine from L-serine
Step 2 of 2: cysteine synthase (EC 2.5.1.47). Genes: SAMN06296241_1658 (A0A285X442)
  O-acetyl-L-serine + hydrogen sulfide = L-cysteine + acetate [RHEA:14829]
